Achromobacter ruhlandii SCCH94 Ach2121706
=========================================

Carbohydrate-active enzymes of this genome, by CAZy family (locus or protein name [GenBank protein]).
Taxonomy ID: 72557
Lineage: cellular organisms; Bacteria; Pseudomonadati; Pseudomonadota; Betaproteobacteria; Burkholderiales; Alcaligenaceae; Achromobacter
Glycoside Hydrolases (GH) in 24 proteins; GlycosylTransferases (GT) in 52 proteins; Polysaccharide Lyases (PL) in 2 proteins; Carbohydrate Esterases (CE) in 3 proteins; Carbohydrate-Binding Modules (CBM) in 7 proteins

GH3 (1): PPH40_009770 (NagZ) [WIW04889.1]
GH13 (2): PPH40_016350 (TreS) [WIW00701.1]; PPH40_016375 (TreY) [WIW00706.1]
GH13+GH13 (1): PPH40_016345 [WIW00700.1]
GH23 (4): PPH40_021790 [WIW01729.1]; PPH40_002955 [WIW03606.1]; PPH40_027630 [WIW02824.1]; PPH40_005755 [WIW04132.1]
GH23+CBM50+CBM50 (1): PPH40_003705 [WIW03747.1]
GH24 (1): PPH40_005780 [WIW04137.1]
GH31 (1): PPH40_004305 [WIW03856.1]
GH73 (1): PPH40_018040 (FlgJ) [WIW01017.1]
GH77 (1): PPH40_016370 (MalQ) [WIW00705.1]
GH102 (1): PPH40_001835 [WIW03391.1]
GH103 (3): PPH40_007455 [WIW04458.1]; PPH40_007725 (MltB) [WIW04509.1]; PPH40_012170 [WIW05342.1]
GHnc (3): PPH40_020890 [WIW01556.1]; PPH40_027220 [WIW02745.1]; PPH40_017635 (MltG) [WIW00938.1]
GT2 (15): PPH40_019590 (PgaC) [WIW01316.1]; PPH40_011680 [WIW05249.1]; PPH40_019480 [WIW01294.1]; PPH40_004910 [WIW03972.1]; PPH40_027910 [WIW02878.1]; PPH40_027855 [WIW02867.1]; PPH40_001740 [WIW03372.1]; PPH40_003775 [WIW03760.1]; PPH40_001465 [WIW03320.1]; PPH40_011035 [WIW05129.1]; PPH40_016270 [WIW00685.1]; PPH40_011020 [WIW05126.1]; PPH40_016225 [WIW00676.1]; PPH40_009180 [WIW04782.1]; PPH40_000860 [WIW03206.1]
GT4 (18): PPH40_027680 [WIW02834.1]; PPH40_011025 [WIW05127.1]; PPH40_010035 [WIW04939.1]; PPH40_009195 [WIW04785.1]; PPH40_009185 [WIW04783.1]; PPH40_013660 [WIW05618.1]; PPH40_025125 [WIW02345.1]; PPH40_025115 [WIW02343.1]; PPH40_016250 [WIW00681.1]; PPH40_001270 [WIW03282.1]; PPH40_027490 [WIW05944.1]; PPH40_020270 [WIW01443.1]; PPH40_009170 [WIW04780.1]; PPH40_014670 [WIW00380.1]; PPH40_027900 [WIW02876.1]; PPH40_025135 [WIW02347.1]; PPH40_011010 [WIW05124.1]; PPH40_025120 [WIW02344.1]
GT5 (1): PPH40_016340 (GlgA) [WIW00699.1]
GT9 (4): PPH40_016220 (fragment) [WIW00675.1]; PPH40_009210 [WIW04788.1]; PPH40_028000 (WaaC) [WIW02896.1]; PPH40_016235 [WIW00678.1]
GT19 (1): PPH40_017755 (LpxB) [WIW00962.1]
GT28 (1): PPH40_004170 (MurG) [WIW03830.1]
GT30 (1): PPH40_027995 [WIW02895.1]
GT51 (4): PPH40_003055 (MtgA) [WIW03624.1]; PPH40_019610 [WIW01320.1]; PPH40_021855 (PbpC) [WIW01740.1]; PPH40_028185 [WIW02928.1]
GT73 (1): PPH40_020670 [WIW01518.1]
GT104 (1): PPH40_011275 (EarP) [WIW05175.1]
GT119 (2): PPH40_027285 (RodA) [WIW02758.1]; PPH40_004165 (FtsW) [WIW03829.1]
GT121 (1): PPH40_005535 [WIW04090.1]
GTnc (2): PPH40_007510 [WIW04468.1]; PPH40_027895 [WIW02875.1]
PL1 (1): PPH40_013690 [WIW05848.1]
PL5 (1): PPH40_025530 [WIW02423.1]
CE4 (1): PPH40_007225 (PuuE) [WIW04413.1]
CE4+GH153 (1): PPH40_019585 (PgaB) [WIW01315.1]
CE11 (1): PPH40_004200 (LpxC) [WIW03836.1]
CBM48+GH13 (3): PPH40_016355 (GlgB) [WIW00702.1]; PPH40_016365 (TreZ) [WIW00704.1]; PPH40_016360 (GlgX) [WIW00703.1]
CBM50 (3): PPH40_013180 [WIW05529.1]; PPH40_025665 (LysM) [WIW02449.1]; PPH40_023445 [WIW05918.1]